Glycolysis / Gluconeogenesis - Vibrio campbellii ATCC BAA-1116
KEGG pathway vha00010
Organism: Vibrio campbellii ATCC BAA-1116 (Prokaryotes > Bacteria > other Gammaproteobacteria > Vibrio)
Genes are placed on KEGG's reference pathway by orthology. The organism may not use every step.
Class: Metabolism > Carbohydrate metabolism

Glycolysis is the process of converting glucose into pyruvate and generating small amounts of ATP (energy) and NADH (reducing power). It is a central pathway that produces important precursor metabolites: six-carbon compounds of glucose-6P and fructose-6P and three-carbon compounds of glycerone-P, glyceraldehyde-3P, glycerate-3P, phosphoenolpyruvate, and pyruvate. Acetyl-CoA, another important precursor metabolite, is produced by oxidative decarboxylation of pyruvate. When the enzyme genes of this pathway are examined in completely sequenced genomes, the reaction steps of three-carbon compounds from glycerone-P to pyruvate form a conserved core module, which is found in almost all organisms and which sometimes contains operon structures in bacterial genomes. Gluconeogenesis is a synthesis pathway of glucose from noncarbohydrate precursors. It is essentially a reversal of glycolysis with minor variations of alternative paths.

Gluconeogenesis, oxaloacetate => fructose-6P (module M00003, complete in this genome)
1. Oxaloacetate => Phosphoenolpyruvate. ATP + Oxaloacetate <=> ADP + Phosphoenolpyruvate + CO2 (R00341, EC 4.1.1.49). Catalysed by phosphoenolpyruvate carboxykinase (ATP): VIBHAR_00597.
2. Phosphoenolpyruvate <=> 2-Phospho-D-glycerate. 2-Phospho-D-glycerate <=> Phosphoenolpyruvate + H2O (R00658, EC 4.2.1.11). Catalysed by enolase 1/2/3: VIBHAR_03525, VIBHAR_06630.
3. 2-Phospho-D-glycerate <=> 3-Phospho-D-glycerate (R01518, EC 5.4.2.12). Catalysed by 2,3-bisphosphoglycerate-independent phosphoglycerate mutase: VIBHAR_00121.
4. 3-Phospho-D-glycerate <=> 3-Phospho-D-glyceroyl phosphate. ATP + 3-Phospho-D-glycerate <=> ADP + 3-Phospho-D-glyceroyl phosphate (R01512, EC 2.7.2.3). Catalysed by phosphoglycerate kinase: VIBHAR_03565.
5. 3-Phospho-D-glyceroyl phosphate <=> D-Glyceraldehyde 3-phosphate. D-Glyceraldehyde 3-phosphate + Orthophosphate + NAD+ <=> 3-Phospho-D-glyceroyl phosphate + NADH + H+ (R01061, EC 1.2.1.12). Catalysed by glyceraldehyde 3-phosphate dehydrogenase (phosphorylating): VIBHAR_03049, VIBHAR_05341.
6. D-Glyceraldehyde 3-phosphate <=> Glycerone phosphate (R01015, EC 5.3.1.1). Catalysed by triosephosphate isomerase (TIM): VIBHAR_00709.
7. Glycerone phosphate + D-Glyceraldehyde 3-phosphate <=> D-Fructose 1,6-bisphosphate. D-Fructose 1,6-bisphosphate <=> Glycerone phosphate + D-Glyceraldehyde 3-phosphate (R01068, EC 4.1.2.13). Catalysed by fructose-bisphosphate aldolase, class II: VIBHAR_03564.
8. D-Fructose 1,6-bisphosphate => D-Fructose 6-phosphate. D-Fructose 1,6-bisphosphate + H2O <=> D-Fructose 6-phosphate + Orthophosphate (R00762, EC 3.1.3.11). Catalysed by fructose-1,6-bisphosphatase II: VIBHAR_00719; fructose-1,6-bisphosphatase I: VIBHAR_00785.

Pyruvate oxidation, pyruvate => acetyl-CoA (module M00307, complete in this genome)
1. Pyruvate + Thiamin diphosphate => 2-(alpha-Hydroxyethyl)thiamine diphosphate. Pyruvate + Thiamin diphosphate <=> 2-(alpha-Hydroxyethyl)thiamine diphosphate + CO2 (R00014, EC 1.2.4.1). Catalysed by pyruvate dehydrogenase E1 component: VIBHAR_03464.
2. 2-(alpha-Hydroxyethyl)thiamine diphosphate + Enzyme N6-(lipoyl)lysine <=> [Dihydrolipoyllysine-residue acetyltransferase] S-acetyldihydrolipoyllysine + Thiamin diphosphate (R03270, EC 1.2.4.1). Catalysed by pyruvate dehydrogenase E1 component: VIBHAR_03464.
3. [Dihydrolipoyllysine-residue acetyltransferase] S-acetyldihydrolipoyllysine <=> Acetyl-CoA + Enzyme N6-(dihydrolipoyl)lysine. Acetyl-CoA + Enzyme N6-(dihydrolipoyl)lysine <=> CoA + [Dihydrolipoyllysine-residue acetyltransferase] S-acetyldihydrolipoyllysine (R02569, EC 2.3.1.12). Catalysed by pyruvate dehydrogenase E2 component (dihydrolipoyllysine-residue acetyltransferase): VIBHAR_03463.
* Alternative to steps 1-3: Pyruvate => Acetyl-CoA. Pyruvate + CoA + NAD+ <=> Acetyl-CoA + CO2 + NADH + H+ (R00209, EC 1.2.1.104). Catalysed by pyruvate dehydrogenase E1 component: VIBHAR_03464; dihydrolipoyl dehydrogenase: VIBHAR_00037, VIBHAR_03462; pyruvate dehydrogenase E2 component (dihydrolipoyllysine-residue acetyltransferase): VIBHAR_03463.
4. Enzyme N6-(dihydrolipoyl)lysine <=> Enzyme N6-(lipoyl)lysine. Enzyme N6-(dihydrolipoyl)lysine + NAD+ <=> Enzyme N6-(lipoyl)lysine + NADH + H+ (R07618, EC 1.8.1.4). Catalysed by dihydrolipoyl dehydrogenase: VIBHAR_00037, VIBHAR_03462.

Glycolysis (Embden-Meyerhof pathway), glucose => pyruvate (module M00001, partly present)
1. alpha-D-Glucose => alpha-D-Glucose 6-phosphate. Reaction R01786 or R02189 or R09085. No gene is listed for this step.
2. alpha-D-Glucose 6-phosphate <=> D-Fructose 6-phosphate (R13199, EC 5.3.1.9). Catalysed by glucose-6-phosphate isomerase: VIBHAR_00012.
3. D-Fructose 6-phosphate => D-Fructose 1,6-bisphosphate. ATP + D-Fructose 6-phosphate <=> ADP + D-Fructose 1,6-bisphosphate (R00756, EC 2.7.1.11). Catalysed by 6-phosphofructokinase 1: VIBHAR_00145.
4. D-Fructose 1,6-bisphosphate <=> Glycerone phosphate + D-Glyceraldehyde 3-phosphate. Reaction R01068 (VIBHAR_03564), as in step 7 of module M00003.
5. Glycerone phosphate <=> D-Glyceraldehyde 3-phosphate. Reaction R01015 (VIBHAR_00709), as in step 6 of module M00003.
6. D-Glyceraldehyde 3-phosphate <=> 3-Phospho-D-glyceroyl phosphate. Reaction R01061 (VIBHAR_03049, VIBHAR_05341), as in step 5 of module M00003.
7. 3-Phospho-D-glyceroyl phosphate <=> 3-Phospho-D-glycerate. Reaction R01512 (VIBHAR_03565), as in step 4 of module M00003.
8. 3-Phospho-D-glycerate <=> 2-Phospho-D-glycerate. Reaction R01518 (VIBHAR_00121), as in step 3 of module M00003.
9. 2-Phospho-D-glycerate <=> Phosphoenolpyruvate. Reaction R00658 (VIBHAR_03525, VIBHAR_06630), as in step 2 of module M00003.
10. Phosphoenolpyruvate => Pyruvate. ATP + Pyruvate <=> ADP + Phosphoenolpyruvate (R00200, EC 2.7.1.40). Catalysed by pyruvate kinase: VIBHAR_00829, VIBHAR_02874.

Further reactions
* alpha-D-Glucose <=> beta-D-Glucose (R01602, EC 5.1.3.3). Catalysed by aldose 1-epimerase: VIBHAR_03326.
* alpha-D-Glucose 6-phosphate <=> beta-D-Glucose 6-phosphate (R02739, EC 5.1.3.15, 5.3.1.9). Catalysed by glucose-6-phosphate 1-epimerase: VIBHAR_03050; glucose-6-phosphate isomerase: VIBHAR_00012.
* alpha-D-Glucose 6-phosphate <=> beta-D-Fructose 6-phosphate (R02740, EC 5.3.1.9). Catalysed by glucose-6-phosphate isomerase: VIBHAR_00012.
* Pyruvate <=> Phosphoenolpyruvate. ATP + Pyruvate + H2O <=> AMP + Phosphoenolpyruvate + Orthophosphate (R00199, EC 2.7.9.2). Catalysed by pyruvate, water dikinase: VIBHAR_06517.
* Acetate => Acetyl-CoA. ATP + Acetate + CoA <=> AMP + Diphosphate + Acetyl-CoA (R00235, EC 6.2.1.1). Catalysed by acetyl-CoA synthetase: VIBHAR_00169, VIBHAR_01635.
* Acetaldehyde <=> Acetate. Acetaldehyde + NADP+ + H2O <=> Acetate + NADPH + H+ (R00711, EC 1.2.1.-). Catalysed by aldehyde dehydrogenase: VIBHAR_02420.
* Ethanol <=> Acetaldehyde. Ethanol + NAD+ <=> Acetaldehyde + NADH + H+ (R00754, EC 1.1.1.1). Catalysed by S-(hydroxymethyl)glutathione dehydrogenase / alcohol dehydrogenase: VIBHAR_06925; acetaldehyde dehydrogenase / alcohol dehydrogenase: VIBHAR_03018; alcohol dehydrogenase: VIBHAR_05412.
* D-Glucose 1-phosphate <=> alpha-D-Glucose 6-phosphate (R00959, EC 5.4.2.2). Catalysed by phosphoglucomutase: VIBHAR_01345.
* D-Glucose => alpha-D-Glucose 6-phosphate. Protein N(pi)-phospho-L-histidine + D-Glucose <=> Protein histidine + alpha-D-Glucose 6-phosphate (R02738, EC 2.7.1.199). Catalysed by sugar PTS system EIIA component: VIBHAR_01306; glucose PTS system EIICB or EIICBA component: VIBHAR_02900, VIBHAR_03324.
* Salicin => Salicin 6-phosphate. Protein N(pi)-phospho-L-histidine + Salicin <=> Protein histidine + Salicin 6-phosphate (R04394, EC 2.7.1.-). Catalysed by sugar PTS system EIIA component: VIBHAR_01306.
* Salicin 6-phosphate => beta-D-Glucose 6-phosphate. Salicin 6-phosphate + H2O <=> Salicyl alcohol + beta-D-Glucose 6-phosphate (R05134, EC 3.2.1.86). Catalysed by 6-phospho-beta-glucosidase: VIBHAR_03622; 6-phospho-beta-glucosidase: VIBHAR_06724.
* Arbutin => Arbutin 6-phosphate. Protein N(pi)-phospho-L-histidine + Arbutin <=> Protein histidine + Arbutin 6-phosphate (R05132, EC 2.7.1.-). Catalysed by sugar PTS system EIIA component: VIBHAR_01306.
* Arbutin 6-phosphate => beta-D-Glucose 6-phosphate. Arbutin 6-phosphate + H2O <=> Hydroquinone + beta-D-Glucose 6-phosphate (R05133, EC 3.2.1.86). Catalysed by 6-phospho-beta-glucosidase: VIBHAR_03622; 6-phospho-beta-glucosidase: VIBHAR_06724.

Compounds on the reference map, across all species
Pyruvate; Acetyl-CoA; D-Glucose; Acetate; Oxaloacetate; Thiamin diphosphate; Phosphoenolpyruvate; Acetaldehyde; D-Fructose 6-phosphate; D-Glucose 1-phosphate; Glycerone phosphate; D-Glyceraldehyde 3-phosphate; (S)-Lactate; 3-Phospho-D-glycerate; beta-D-Glucose; 3-Phospho-D-glyceroyl phosphate; alpha-D-Glucose; D-Fructose 1,6-bisphosphate; Ethanol; 2-Phospho-D-glycerate; alpha-D-Glucose 6-phosphate; 2,3-Bisphospho-D-glycerate; beta-D-Glucose 6-phosphate; Salicin; 2-(alpha-Hydroxyethyl)thiamine diphosphate; Arbutin; Arbutin 6-phosphate; Salicin 6-phosphate; Enzyme N6-(lipoyl)lysine; Enzyme N6-(dihydrolipoyl)lysine; [Dihydrolipoyllysine-residue acetyltransferase] S-acetyldihydrolipoyllysine

Modules complete in this genome
* Glycolysis, core module involving three-carbon compounds (M00002)
* Gluconeogenesis, oxaloacetate => fructose-6P (M00003)
* Pyruvate oxidation, pyruvate => acetyl-CoA (M00307)

Related pathways
* Citrate cycle (TCA cycle); Pentose phosphate pathway; Starch and sucrose metabolism; Pyruvate metabolism; Propanoate metabolism; Carbon fixation by Calvin cycle
